Nicotinate and nicotinamide metabolism - Xanthomonas hortorum pv. gardneri
KEGG pathway xga00760
Organism: Xanthomonas hortorum pv. gardneri (Prokaryotes > Bacteria > other Gammaproteobacteria > Xanthomonas)
Projected from a reference pathway through KEGG orthologs, so not all of it need apply to this organism.
Class: Metabolism > Metabolism of cofactors and vitamins

NAD biosynthesis, aspartate => quinolinate => NAD (module M00115, partly present):
Step 1: L-Aspartate => Iminoaspartate. Reaction R00481 or R07410 or R07407. No gene is listed for this step.
Step 2: Iminoaspartate => Quinolinate. Reaction R04292. No gene is listed for this step.
Step 3: Quinolinate => Nicotinate D-ribonucleotide. Nicotinate D-ribonucleotide + Diphosphate + CO2 <=> Quinolinate + 5-Phospho-alpha-D-ribose 1-diphosphate (R03348, EC 2.4.2.19). Catalysed by nicotinate-nucleotide pyrophosphorylase (carboxylating): BI317_09255.
Step 4: Nicotinate D-ribonucleotide <=> Deamino-NAD+. ATP + Nicotinate D-ribonucleotide <=> Diphosphate + Deamino-NAD+ (R03005, EC 2.7.7.1, 2.7.7.18). Catalysed by nicotinate-nucleotide adenylyltransferase: BI317_08700; bifunctional NMN adenylyltransferase/nudix hydrolase: BI317_20110.
Step 5: Deamino-NAD+ => NAD+. ATP + Deamino-NAD+ + L-Glutamine + H2O <=> AMP + Diphosphate + NAD+ + L-Glutamate (R00257, EC 6.3.5.1). Catalysed by NAD+ synthase (glutamine-hydrolysing): BI317_18100.

Further reactions:
  Succinate semialdehyde => Succinate. Succinate semialdehyde + NAD+ + H2O <=> Succinate + NADH + H+ (R00713, EC 1.2.1.16). Catalysed by succinate-semialdehyde dehydrogenase / glutarate-semialdehyde dehydrogenase: BI317_10640.
  Succinate semialdehyde => Succinate. Succinate semialdehyde + NADP+ + H2O <=> Succinate + NADPH + H+ (R00714, EC 1.2.1.16, 1.2.1.79). Catalysed by succinate-semialdehyde dehydrogenase / glutarate-semialdehyde dehydrogenase: BI317_10640.
  Nicotinate D-ribonucleotide <=> Nicotinate. Nicotinate D-ribonucleotide + Diphosphate + ADP + Orthophosphate <=> Nicotinate + 5-Phospho-alpha-D-ribose 1-diphosphate + ATP + H2O + H+ (R01724, EC 6.3.4.21). Catalysed by nicotinate phosphoribosyltransferase: BI317_04510.
  Nicotinate D-ribonucleotide => Nicotinate D-ribonucleoside. Nicotinate D-ribonucleotide + H2O <=> Nicotinate D-ribonucleoside + Orthophosphate (R03346, EC 3.1.3.5). Catalysed by 5'-nucleotidase: BI317_15220; 5'/3'-nucleotidase: BI317_14455.
  Deamino-NAD+ => Nicotinate D-ribonucleotide. Deamino-NAD+ + H2O <=> AMP + Nicotinate D-ribonucleotide (R03004, EC 3.6.1.22, 3.6.1.9). Catalysed by NAD+ diphosphatase: BI317_21200; nucleoside triphosphate diphosphatase: BI317_17260.
  NAD+ => Nicotinamide D-ribonucleotide. NAD+ + H2O <=> AMP + Nicotinamide D-ribonucleotide (R00103, EC 3.6.1.22, 3.6.1.9). Catalysed by NAD+ diphosphatase: BI317_21200; nucleoside triphosphate diphosphatase: BI317_17260.
  Nicotinamide D-ribonucleotide <=> NAD+. ATP + Nicotinamide D-ribonucleotide <=> Diphosphate + NAD+ (R00137, EC 2.7.7.1, 2.7.7.18). Catalysed by nicotinate-nucleotide adenylyltransferase: BI317_08700; bifunctional NMN adenylyltransferase/nudix hydrolase: BI317_20110.
  NAD+ => NADP+. ATP + NAD+ <=> ADP + NADP+ (R00104, EC 2.7.1.23). Catalysed by NAD+ kinase: BI317_15225.
  Nicotinamide D-ribonucleotide <=> Nicotinamide. Nicotinamide D-ribonucleotide + Diphosphate <=> Nicotinamide + 5-Phospho-alpha-D-ribose 1-diphosphate (R01271, EC 2.4.2.12). Catalysed by nicotinamide phosphoribosyltransferase: BI317_20105.
  Nicotinamide D-ribonucleotide => Nicotinate D-ribonucleotide. Nicotinamide D-ribonucleotide + H2O <=> Nicotinate D-ribonucleotide + Ammonia (R02322, EC 3.5.1.42). Catalysed by nicotinamide-nucleotide amidase: BI317_14395.
  Nicotinamide D-ribonucleotide => Nicotinamide-beta-riboside. Nicotinamide D-ribonucleotide + H2O <=> Nicotinamide-beta-riboside + Orthophosphate (R02323, EC 3.1.3.5). Catalysed by 5'-nucleotidase: BI317_15220; 5'/3'-nucleotidase: BI317_14455.
